Organism: Gallus gallus
Source: TargetScanHuman 8.0
Method: default predictions from seed matches in 3' UTRs; a lower score predicts stronger repression; sites lie in this species' sequence aligned to the human 3' UTR, and genes are matched by the human symbol

Cumulative weighted context++ score -0.4 or lower (3):
- HS6ST3 (heparan sulfate 6-O-sulfotransferase 3)
- DRG2 (developmentally regulated GTP binding protein 2)
- GDPD5 (glycerophosphodiester phosphodiesterase domain containing 5)

Score from -0.4 to -0.2 (22):
ELP4 CDK19 CACNA1D NSG1 PTPN11 AKIRIN2 PPP1CB PAX3 MAN2A1 ZMYND8 KLHL28 GRIA4 EYA1 MAP1LC3B SRSF1 RAN YPEL5 NGLY1 TMEM117 HECW1 C12orf42 RAB3IP

Score weaker than -0.2, or not scored (95):
- PSME3 (proteasome activator subunit 3)
- CENPO (centromere protein O)
- RAPGEF2 (Rap guanine nucleotide exchange factor 2)
- HOXD11 (homeobox D11)
- ONECUT2 (one cut homeobox 2)
- KMT2A (lysine methyltransferase 2A)
- INHBA (inhibin beta A subunit)
- SNAP25 (synaptosome associated protein 25)
- SCN2A (sodium voltage-gated channel alpha subunit 2)
- TLK1 (tousled like kinase 1)
- AHSA2 (AHA1, activator of heat shock 90kDa protein ATPase homolog 2)
- PACRG (PARK2 coregulated)
- ENAH (ENAH actin regulator)
- CELF2 (CUGBP Elav-like family member 2)
- PRICKLE2 (prickle planar cell polarity protein 2)
- CLCN6 (chloride voltage-gated channel 6)
- QKI (QKI, KH domain containing RNA binding)
- SPIN1 (spindlin 1)
- SP9 (Sp9 transcription factor)
- SHOC2 (SHOC2, leucine rich repeat scaffold protein)
- NEBL (nebulette)
- RSBN1 (round spermatid basic protein 1 like)
- PNISR (PNN interacting serine and arginine rich protein)
- RLIM (ring finger protein, LIM domain interacting)
- PKP4 (plakophilin 4)
- GNAL (G protein subunit alpha L)
- RYBP (RING1 and YY1 binding protein)
- SBNO1 (strawberry notch homolog 1)
- SMARCD1 (SWI/SNF related, matrix associated, actin dependent regulator of chromatin, subfamily d, member 1)
- CALM1 (calmodulin 1)
- PGRMC2 (progesterone receptor membrane component 2)
- BDNF (brain derived neurotrophic factor)
- C5orf24 (C5orf24 homolog)
- ZCCHC14 (zinc finger CCHC-type containing 14)
- MRRF (mitochondrial ribosome recycling factor)
- USP48 (ubiquitin specific peptidase 48)
- KCTD16 (potassium channel tetramerization domain containing 16)
- TAOK1 (TAO kinase 1)
- LCOR (ligand dependent nuclear receptor corepressor)
- DLX1 (distal-less homeobox 1)
- NR4A3 (nuclear receptor subfamily 4 group A member 3)
- KCNN2 (potassium calcium-activated channel subfamily N member 2)
- IPO7 (importin 7)
- PROX1 (prospero homeobox 1)
- NPEPPS (aminopeptidase puromycin sensitive)
- RANBP9 (RAN binding protein 9)
- UBE2D3 (ubiquitin conjugating enzyme E2 D3)
- MLST8 (MTOR associated protein, LST8 homolog)
- NIPBL (NIPBL cohesin loading factor)
- FRMD4A (FERM domain containing 4A)
- RAB1B (RAB1B, member RAS oncogene family)
- NFIL3 (nuclear factor, interleukin 3 regulated)
- WDR26 (WD repeat domain 26)
- STX18 (syntaxin 18)
- RAP1GDS1 (Rap1 GTPase-GDP dissociation stimulator 1)
- MYCBP2 (MYC binding protein 2, E3 ubiquitin protein ligase)
- BAAT (bile acid-CoA:amino acid N-acyltransferase)
- COPS2 (COP9 signalosome subunit 2)
- UBE2I (ubiquitin conjugating enzyme E2 I)
- CHD9 (chromodomain helicase DNA binding protein 9)
- ACVR2B (activin A receptor type 2B)
- BIRC6 (baculoviral IAP repeat containing 6)
- FNIP1 (folliculin interacting protein 1)
- HAS2 (hyaluronan synthase 2)
- GLI3 (GLI family zinc finger 3)
- PDE11A (phosphodiesterase 11A)
- ZBTB20 (zinc finger and BTB domain containing 20)
- PITX2 (paired like homeodomain 2)
- PCDHB16
- SUSD6 (sushi domain containing 6)
- CPEB3 (cytoplasmic polyadenylation element binding protein 3)
- CDC73 (cell division cycle 73)
- FASLG (Fas ligand (TNF superfamily, member 6))
- PAX6 (paired box 6)
- SEMA6A (semaphorin 6A)
- RBMS3 (RNA binding motif single stranded interacting protein 3)
- CHD1 (chromodomain helicase DNA binding protein 1Z)
- SOX6 (SRY-box 6)
- NRIP1 (nuclear receptor interacting protein 1)
- TTC39C (tetratricopeptide repeat domain 39C)
- PAPD5 (poly(A) RNA polymerase D5, non-canonical)
- RNF111 (ring finger protein 111)
- SKIDA1 (SKI/DACH domain containing 1)
- MAPK8 (mitogen-activated protein kinase 8)
- CDC7 (cell division cycle 7)
- WDR45B (WD repeat domain 45B)
- TENM1 (teneurin transmembrane protein 1)
- TLE4 (transducin like enhancer of split 4)
- DST (dystonin)
- CTDSPL2 (CTD small phosphatase like 2)
- FRMD3 (FERM domain containing 3)
- RAB3C (RAB3C, member RAS oncogene family)
- RORA (RAR related orphan receptor A)
- TSC1 (tuberous sclerosis 1)
- AKT3 (AKT serine/threonine kinase 3)

microRNA family: miR-1662 (seed UGACAUC)
Members: gga-miR-1662 UUGACAUCAUCAUACUUGGGAU
